acyl-ACP thioesterase pathway

Organism: Streptococcus pneumoniae TIGR4
Source: SPNE170187Cyc 17.0 (computationally predicted pathway/genome database)

Steps:
1. an acyl-[acyl-carrier protein] + H2O => a fatty acid + a holo-[acyl-carrier protein] (EC 3.1.2.14; RXN-7902)
   enzyme: acyl-ACP thioesterase, encoded by SP_1408; located in cytoplasm

Genes (1): SP_1408

Identifier: PWY-5142
Pathway class: Fatty Acids and Lipids Biosynthesis
Evidence: computational
